NAD(+) biosynthesis in Ciona savignyi

Class: Cofactor biosynthesis. Proteins placed by automatic annotation (unreviewed entries).

Sub-pathway: nicotinate D-ribonucleotide from nicotinate
Step 1 of 1: nicotinate phosphoribosyltransferase (EC 6.3.4.21). Genes: ENSCSAVG00000005917.1 (H2YXH8)
  5-phospho-alpha-D-ribose 1-diphosphate + nicotinate + ATP + H2O = nicotinate beta-D-ribonucleotide + ADP + phosphate + diphosphate [RHEA:36163]

Sub-pathway: quinolinate from L-kynurenine
Step 2 of 3: kynureninase (EC 3.7.1.3). Genes: KYNU (H2Y9D3)
  L-kynurenine + H2O = anthranilate + L-alanine + H(+) [RHEA:16813]
  3-hydroxy-L-kynurenine + H2O = 3-hydroxyanthranilate + L-alanine + H(+) [RHEA:25143]
Step 2 of 3: kynureninase (EC 3.7.1.3). Genes: KYNU (H2Y9N5)
  3-hydroxy-L-kynurenine + H2O = 3-hydroxyanthranilate + L-alanine + H(+) [RHEA:25143]
  L-kynurenine + H2O = anthranilate + L-alanine + H(+) [RHEA:16813]

Sub-pathway: nicotinate D-ribonucleotide from quinolinate
Step 1 of 1: nicotinate-nucleotide diphosphorylase (carboxylating) (EC 2.4.2.19). Genes: ENSCSAVG00000000126.1 (H2Y4I0)
  nicotinate beta-D-ribonucleotide + CO2 + diphosphate = quinolinate + 5-phospho-alpha-D-ribose 1-diphosphate + 2 H(+) [RHEA:12733]

Sub-pathway: deamido-NAD(+) from nicotinate D-ribonucleotide
Step 1 of 1: nicotinate-nucleotide adenylyltransferase (EC 2.7.7.18); nicotinamide-nucleotide adenylyltransferase (EC 2.7.7.1). Genes: ENSCSAVG00000002798.1 (H2YH94)
  nicotinate beta-D-ribonucleotide + ATP + H(+) = deamido-NAD(+) + diphosphate [RHEA:22860]
  beta-nicotinamide D-ribonucleotide + ATP + H(+) = diphosphate + NAD(+) [RHEA:21360]
